ecHepG2_batch (ecModels, ecHepG2): Arachidonic acid metabolism (part 1 of 4)
Organism: Homo sapiens
694 reactions and 64 genes.

1. (arm) (arm_HMR_0931)
   arachidonate + H+ + NADPH + O2 -> pmet_HMR_0931  (cytosol)
   Genes: CYP2D6 or CYP3A5 or CYP19A1 or CYP1A1 or CYP3A7 or CYP2S1 or CYP4F11 or CYP4F12

2. (No1) (HMR_0931No1)
   2.1786e-05 prot_P10635 [extracellular] + pmet_HMR_0931 [cytosol] -> 7-HETE [cytosol] + H2O [cytosol] + NADP+ [cytosol]
   Genes: CYP2D6

3. (No2) (HMR_0931No2)
   2.1786e-05 prot_P20815 [extracellular] + pmet_HMR_0931 [cytosol] -> 7-HETE [cytosol] + H2O [cytosol] + NADP+ [cytosol]
   Genes: CYP3A5

4. (No3) (HMR_0931No3)
   5.3163e-06 prot_P11511 [extracellular] + pmet_HMR_0931 [cytosol] -> 7-HETE [cytosol] + H2O [cytosol] + NADP+ [cytosol]
   Genes: CYP19A1

5. (No4) (HMR_0931No4)
   2.1786e-05 prot_P04798 [extracellular] + pmet_HMR_0931 [cytosol] -> 7-HETE [cytosol] + H2O [cytosol] + NADP+ [cytosol]
   Genes: CYP1A1

6. (No5) (HMR_0931No5)
   2.1786e-05 prot_P24462 [extracellular] + pmet_HMR_0931 [cytosol] -> 7-HETE [cytosol] + H2O [cytosol] + NADP+ [cytosol]
   Genes: CYP3A7

7. (No6) (HMR_0931No6)
   2.1786e-05 prot_Q96SQ9 [extracellular] + pmet_HMR_0931 [cytosol] -> 7-HETE [cytosol] + H2O [cytosol] + NADP+ [cytosol]
   Genes: CYP2S1

8. (No7) (HMR_0931No7)
   0.0006065 prot_Q9HBI6 [extracellular] + pmet_HMR_0931 [cytosol] -> 7-HETE [cytosol] + H2O [cytosol] + NADP+ [cytosol]
   Genes: CYP4F11

9. (No8) (HMR_0931No8)
   2.1786e-05 prot_Q9HCS2 [extracellular] + pmet_HMR_0931 [cytosol] -> 7-HETE [cytosol] + H2O [cytosol] + NADP+ [cytosol]
   Genes: CYP4F12

10. (arm) (arm_HMR_0932)
   arachidonate + H+ + NADPH + O2 -> pmet_HMR_0932  (cytosol)
   Genes: CYP2D6 or CYP3A5 or CYP19A1 or CYP1A1 or CYP3A7 or CYP2S1 or CYP4F11 or CYP4F12

11. (No1) (HMR_0932No1)
   2.1786e-05 prot_P10635 [extracellular] + pmet_HMR_0932 [cytosol] -> 8-HETE [cytosol] + H2O [cytosol] + NADP+ [cytosol]
   Genes: CYP2D6

12. (No2) (HMR_0932No2)
   2.1786e-05 prot_P20815 [extracellular] + pmet_HMR_0932 [cytosol] -> 8-HETE [cytosol] + H2O [cytosol] + NADP+ [cytosol]
   Genes: CYP3A5

13. (No3) (HMR_0932No3)
   5.3163e-06 prot_P11511 [extracellular] + pmet_HMR_0932 [cytosol] -> 8-HETE [cytosol] + H2O [cytosol] + NADP+ [cytosol]
   Genes: CYP19A1

14. (No4) (HMR_0932No4)
   2.1786e-05 prot_P04798 [extracellular] + pmet_HMR_0932 [cytosol] -> 8-HETE [cytosol] + H2O [cytosol] + NADP+ [cytosol]
   Genes: CYP1A1

15. (No5) (HMR_0932No5)
   2.1786e-05 prot_P24462 [extracellular] + pmet_HMR_0932 [cytosol] -> 8-HETE [cytosol] + H2O [cytosol] + NADP+ [cytosol]
   Genes: CYP3A7

16. (No6) (HMR_0932No6)
   2.1786e-05 prot_Q96SQ9 [extracellular] + pmet_HMR_0932 [cytosol] -> 8-HETE [cytosol] + H2O [cytosol] + NADP+ [cytosol]
   Genes: CYP2S1

17. (No7) (HMR_0932No7)
   0.0006065 prot_Q9HBI6 [extracellular] + pmet_HMR_0932 [cytosol] -> 8-HETE [cytosol] + H2O [cytosol] + NADP+ [cytosol]
   Genes: CYP4F11

18. (No8) (HMR_0932No8)
   2.1786e-05 prot_Q9HCS2 [extracellular] + pmet_HMR_0932 [cytosol] -> 8-HETE [cytosol] + H2O [cytosol] + NADP+ [cytosol]
   Genes: CYP4F12

19. (arm) (arm_HMR_0933)
   arachidonate + H+ + NADPH + O2 -> pmet_HMR_0933  (cytosol)
   Genes: CYP2D6 or CYP3A5 or CYP19A1 or CYP1A1 or CYP3A7 or CYP2S1 or CYP4F11 or CYP4F12

20. (No1) (HMR_0933No1)
   2.1786e-05 prot_P10635 [extracellular] + pmet_HMR_0933 [cytosol] -> 9-HETE [cytosol] + H2O [cytosol] + NADP+ [cytosol]
   Genes: CYP2D6

21. (No2) (HMR_0933No2)
   2.1786e-05 prot_P20815 [extracellular] + pmet_HMR_0933 [cytosol] -> 9-HETE [cytosol] + H2O [cytosol] + NADP+ [cytosol]
   Genes: CYP3A5

22. (No3) (HMR_0933No3)
   5.3163e-06 prot_P11511 [extracellular] + pmet_HMR_0933 [cytosol] -> 9-HETE [cytosol] + H2O [cytosol] + NADP+ [cytosol]
   Genes: CYP19A1

23. (No4) (HMR_0933No4)
   2.1786e-05 prot_P04798 [extracellular] + pmet_HMR_0933 [cytosol] -> 9-HETE [cytosol] + H2O [cytosol] + NADP+ [cytosol]
   Genes: CYP1A1

24. (No5) (HMR_0933No5)
   2.1786e-05 prot_P24462 [extracellular] + pmet_HMR_0933 [cytosol] -> 9-HETE [cytosol] + H2O [cytosol] + NADP+ [cytosol]
   Genes: CYP3A7

25. (No6) (HMR_0933No6)
   2.1786e-05 prot_Q96SQ9 [extracellular] + pmet_HMR_0933 [cytosol] -> 9-HETE [cytosol] + H2O [cytosol] + NADP+ [cytosol]
   Genes: CYP2S1

26. (No7) (HMR_0933No7)
   0.0006065 prot_Q9HBI6 [extracellular] + pmet_HMR_0933 [cytosol] -> 9-HETE [cytosol] + H2O [cytosol] + NADP+ [cytosol]
   Genes: CYP4F11

27. (No8) (HMR_0933No8)
   2.1786e-05 prot_Q9HCS2 [extracellular] + pmet_HMR_0933 [cytosol] -> 9-HETE [cytosol] + H2O [cytosol] + NADP+ [cytosol]
   Genes: CYP4F12

28. (arm) (arm_HMR_0934)
   arachidonate + H+ + NADPH + O2 -> pmet_HMR_0934  (cytosol)
   Genes: CYP2D6 or CYP3A5 or CYP19A1 or CYP1A1 or CYP3A7 or CYP2S1 or CYP4F11 or CYP4F12

29. (No1) (HMR_0934No1)
   2.1786e-05 prot_P10635 [extracellular] + pmet_HMR_0934 [cytosol] -> 10-HETE [cytosol] + H2O [cytosol] + NADP+ [cytosol]
   Genes: CYP2D6

30. (No2) (HMR_0934No2)
   2.1786e-05 prot_P20815 [extracellular] + pmet_HMR_0934 [cytosol] -> 10-HETE [cytosol] + H2O [cytosol] + NADP+ [cytosol]
   Genes: CYP3A5

31. (No3) (HMR_0934No3)
   5.3163e-06 prot_P11511 [extracellular] + pmet_HMR_0934 [cytosol] -> 10-HETE [cytosol] + H2O [cytosol] + NADP+ [cytosol]
   Genes: CYP19A1

32. (No4) (HMR_0934No4)
   2.1786e-05 prot_P04798 [extracellular] + pmet_HMR_0934 [cytosol] -> 10-HETE [cytosol] + H2O [cytosol] + NADP+ [cytosol]
   Genes: CYP1A1

33. (No5) (HMR_0934No5)
   2.1786e-05 prot_P24462 [extracellular] + pmet_HMR_0934 [cytosol] -> 10-HETE [cytosol] + H2O [cytosol] + NADP+ [cytosol]
   Genes: CYP3A7

34. (No6) (HMR_0934No6)
   2.1786e-05 prot_Q96SQ9 [extracellular] + pmet_HMR_0934 [cytosol] -> 10-HETE [cytosol] + H2O [cytosol] + NADP+ [cytosol]
   Genes: CYP2S1

35. (No7) (HMR_0934No7)
   0.0006065 prot_Q9HBI6 [extracellular] + pmet_HMR_0934 [cytosol] -> 10-HETE [cytosol] + H2O [cytosol] + NADP+ [cytosol]
   Genes: CYP4F11

36. (No8) (HMR_0934No8)
   2.1786e-05 prot_Q9HCS2 [extracellular] + pmet_HMR_0934 [cytosol] -> 10-HETE [cytosol] + H2O [cytosol] + NADP+ [cytosol]
   Genes: CYP4F12

37. (arm) (arm_HMR_0935)
   arachidonate + H+ + NADPH + O2 -> pmet_HMR_0935  (cytosol)
   Genes: CYP2D6 or CYP3A5 or CYP19A1 or CYP1A1 or CYP3A7 or CYP2S1 or CYP4F11 or CYP4F12

38. (No1) (HMR_0935No1)
   2.1786e-05 prot_P10635 [extracellular] + pmet_HMR_0935 [cytosol] -> 11-HETE [cytosol] + H2O [cytosol] + NADP+ [cytosol]
   Genes: CYP2D6

39. (No2) (HMR_0935No2)
   2.1786e-05 prot_P20815 [extracellular] + pmet_HMR_0935 [cytosol] -> 11-HETE [cytosol] + H2O [cytosol] + NADP+ [cytosol]
   Genes: CYP3A5

40. (No3) (HMR_0935No3)
   5.3163e-06 prot_P11511 [extracellular] + pmet_HMR_0935 [cytosol] -> 11-HETE [cytosol] + H2O [cytosol] + NADP+ [cytosol]
   Genes: CYP19A1

41. (No4) (HMR_0935No4)
   2.1786e-05 prot_P04798 [extracellular] + pmet_HMR_0935 [cytosol] -> 11-HETE [cytosol] + H2O [cytosol] + NADP+ [cytosol]
   Genes: CYP1A1

42. (No5) (HMR_0935No5)
   2.1786e-05 prot_P24462 [extracellular] + pmet_HMR_0935 [cytosol] -> 11-HETE [cytosol] + H2O [cytosol] + NADP+ [cytosol]
   Genes: CYP3A7

43. (No6) (HMR_0935No6)
   2.1786e-05 prot_Q96SQ9 [extracellular] + pmet_HMR_0935 [cytosol] -> 11-HETE [cytosol] + H2O [cytosol] + NADP+ [cytosol]
   Genes: CYP2S1

44. (No7) (HMR_0935No7)
   0.0006065 prot_Q9HBI6 [extracellular] + pmet_HMR_0935 [cytosol] -> 11-HETE [cytosol] + H2O [cytosol] + NADP+ [cytosol]
   Genes: CYP4F11

45. (No8) (HMR_0935No8)
   2.1786e-05 prot_Q9HCS2 [extracellular] + pmet_HMR_0935 [cytosol] -> 11-HETE [cytosol] + H2O [cytosol] + NADP+ [cytosol]
   Genes: CYP4F12

46. (arm) (arm_HMR_0936)
   arachidonate + H+ + NADPH + O2 -> pmet_HMR_0936  (cytosol)
   Genes: CYP2D6 or CYP3A5 or CYP19A1 or CYP1A1 or CYP3A7 or CYP2S1 or CYP4F11 or CYP4F12

47. (No1) (HMR_0936No1)
   2.1786e-05 prot_P10635 [extracellular] + pmet_HMR_0936 [cytosol] -> 13-HETE [cytosol] + H2O [cytosol] + NADP+ [cytosol]
   Genes: CYP2D6

48. (No2) (HMR_0936No2)
   2.1786e-05 prot_P20815 [extracellular] + pmet_HMR_0936 [cytosol] -> 13-HETE [cytosol] + H2O [cytosol] + NADP+ [cytosol]
   Genes: CYP3A5

49. (No3) (HMR_0936No3)
   5.3163e-06 prot_P11511 [extracellular] + pmet_HMR_0936 [cytosol] -> 13-HETE [cytosol] + H2O [cytosol] + NADP+ [cytosol]
   Genes: CYP19A1

50. (No4) (HMR_0936No4)
   2.1786e-05 prot_P04798 [extracellular] + pmet_HMR_0936 [cytosol] -> 13-HETE [cytosol] + H2O [cytosol] + NADP+ [cytosol]
   Genes: CYP1A1

51. (No5) (HMR_0936No5)
   2.1786e-05 prot_P24462 [extracellular] + pmet_HMR_0936 [cytosol] -> 13-HETE [cytosol] + H2O [cytosol] + NADP+ [cytosol]
   Genes: CYP3A7

52. (No6) (HMR_0936No6)
   2.1786e-05 prot_Q96SQ9 [extracellular] + pmet_HMR_0936 [cytosol] -> 13-HETE [cytosol] + H2O [cytosol] + NADP+ [cytosol]
   Genes: CYP2S1

53. (No7) (HMR_0936No7)
   0.0006065 prot_Q9HBI6 [extracellular] + pmet_HMR_0936 [cytosol] -> 13-HETE [cytosol] + H2O [cytosol] + NADP+ [cytosol]
   Genes: CYP4F11

54. (No8) (HMR_0936No8)
   2.1786e-05 prot_Q9HCS2 [extracellular] + pmet_HMR_0936 [cytosol] -> 13-HETE [cytosol] + H2O [cytosol] + NADP+ [cytosol]
   Genes: CYP4F12

55. (arm) (arm_HMR_0937)
   arachidonate + H+ + NADPH + O2 -> pmet_HMR_0937  (cytosol)
   Genes: CYP2D6 or CYP3A5 or CYP19A1 or CYP1A1 or CYP3A7 or CYP2S1 or CYP4F11 or CYP4F12

56. (No1) (HMR_0937No1)
   2.1786e-05 prot_P10635 [extracellular] + pmet_HMR_0937 [cytosol] -> 16(R)-HETE [cytosol] + H2O [cytosol] + NADP+ [cytosol]
   Genes: CYP2D6

57. (No2) (HMR_0937No2)
   2.1786e-05 prot_P20815 [extracellular] + pmet_HMR_0937 [cytosol] -> 16(R)-HETE [cytosol] + H2O [cytosol] + NADP+ [cytosol]
   Genes: CYP3A5

58. (No3) (HMR_0937No3)
   5.3163e-06 prot_P11511 [extracellular] + pmet_HMR_0937 [cytosol] -> 16(R)-HETE [cytosol] + H2O [cytosol] + NADP+ [cytosol]
   Genes: CYP19A1

59. (No4) (HMR_0937No4)
   2.1786e-05 prot_P04798 [extracellular] + pmet_HMR_0937 [cytosol] -> 16(R)-HETE [cytosol] + H2O [cytosol] + NADP+ [cytosol]
   Genes: CYP1A1

60. (No5) (HMR_0937No5)
   2.1786e-05 prot_P24462 [extracellular] + pmet_HMR_0937 [cytosol] -> 16(R)-HETE [cytosol] + H2O [cytosol] + NADP+ [cytosol]
   Genes: CYP3A7

61. (No6) (HMR_0937No6)
   2.1786e-05 prot_Q96SQ9 [extracellular] + pmet_HMR_0937 [cytosol] -> 16(R)-HETE [cytosol] + H2O [cytosol] + NADP+ [cytosol]
   Genes: CYP2S1

62. (No7) (HMR_0937No7)
   0.0006065 prot_Q9HBI6 [extracellular] + pmet_HMR_0937 [cytosol] -> 16(R)-HETE [cytosol] + H2O [cytosol] + NADP+ [cytosol]
   Genes: CYP4F11

63. (No8) (HMR_0937No8)
   2.1786e-05 prot_Q9HCS2 [extracellular] + pmet_HMR_0937 [cytosol] -> 16(R)-HETE [cytosol] + H2O [cytosol] + NADP+ [cytosol]
   Genes: CYP4F12

64. (arm) (arm_HMR_0938)
   arachidonate + H+ + NADPH + O2 -> pmet_HMR_0938  (cytosol)
   Genes: CYP2D6 or CYP3A5 or CYP19A1 or CYP1A1 or CYP3A7 or CYP2S1 or CYP4F11 or CYP4F12

65. (No1) (HMR_0938No1)
   2.1786e-05 prot_P10635 [extracellular] + pmet_HMR_0938 [cytosol] -> 17-HETE [cytosol] + H2O [cytosol] + NADP+ [cytosol]
   Genes: CYP2D6

66. (No2) (HMR_0938No2)
   2.1786e-05 prot_P20815 [extracellular] + pmet_HMR_0938 [cytosol] -> 17-HETE [cytosol] + H2O [cytosol] + NADP+ [cytosol]
   Genes: CYP3A5

67. (No3) (HMR_0938No3)
   5.3163e-06 prot_P11511 [extracellular] + pmet_HMR_0938 [cytosol] -> 17-HETE [cytosol] + H2O [cytosol] + NADP+ [cytosol]
   Genes: CYP19A1

68. (No4) (HMR_0938No4)
   2.1786e-05 prot_P04798 [extracellular] + pmet_HMR_0938 [cytosol] -> 17-HETE [cytosol] + H2O [cytosol] + NADP+ [cytosol]
   Genes: CYP1A1

69. (No5) (HMR_0938No5)
   2.1786e-05 prot_P24462 [extracellular] + pmet_HMR_0938 [cytosol] -> 17-HETE [cytosol] + H2O [cytosol] + NADP+ [cytosol]
   Genes: CYP3A7

70. (No6) (HMR_0938No6)
   2.1786e-05 prot_Q96SQ9 [extracellular] + pmet_HMR_0938 [cytosol] -> 17-HETE [cytosol] + H2O [cytosol] + NADP+ [cytosol]
   Genes: CYP2S1

71. (No7) (HMR_0938No7)
   0.0006065 prot_Q9HBI6 [extracellular] + pmet_HMR_0938 [cytosol] -> 17-HETE [cytosol] + H2O [cytosol] + NADP+ [cytosol]
   Genes: CYP4F11

72. (No8) (HMR_0938No8)
   2.1786e-05 prot_Q9HCS2 [extracellular] + pmet_HMR_0938 [cytosol] -> 17-HETE [cytosol] + H2O [cytosol] + NADP+ [cytosol]
   Genes: CYP4F12

73. (arm) (arm_HMR_0939)
   arachidonate + H+ + NADPH + O2 -> pmet_HMR_0939  (cytosol)
   Genes: CYP2D6 or CYP3A5 or CYP19A1 or CYP1A1 or CYP3A7 or CYP2S1 or CYP4F11 or CYP4F12

74. (No1) (HMR_0939No1)
   2.1786e-05 prot_P10635 [extracellular] + pmet_HMR_0939 [cytosol] -> 18-HETE [cytosol] + H2O [cytosol] + NADP+ [cytosol]
   Genes: CYP2D6

75. (No2) (HMR_0939No2)
   2.1786e-05 prot_P20815 [extracellular] + pmet_HMR_0939 [cytosol] -> 18-HETE [cytosol] + H2O [cytosol] + NADP+ [cytosol]
   Genes: CYP3A5

76. (No3) (HMR_0939No3)
   5.3163e-06 prot_P11511 [extracellular] + pmet_HMR_0939 [cytosol] -> 18-HETE [cytosol] + H2O [cytosol] + NADP+ [cytosol]
   Genes: CYP19A1

77. (No4) (HMR_0939No4)
   2.1786e-05 prot_P04798 [extracellular] + pmet_HMR_0939 [cytosol] -> 18-HETE [cytosol] + H2O [cytosol] + NADP+ [cytosol]
   Genes: CYP1A1

78. (No5) (HMR_0939No5)
   2.1786e-05 prot_P24462 [extracellular] + pmet_HMR_0939 [cytosol] -> 18-HETE [cytosol] + H2O [cytosol] + NADP+ [cytosol]
   Genes: CYP3A7

79. (No6) (HMR_0939No6)
   2.1786e-05 prot_Q96SQ9 [extracellular] + pmet_HMR_0939 [cytosol] -> 18-HETE [cytosol] + H2O [cytosol] + NADP+ [cytosol]
   Genes: CYP2S1

80. (No7) (HMR_0939No7)
   0.0006065 prot_Q9HBI6 [extracellular] + pmet_HMR_0939 [cytosol] -> 18-HETE [cytosol] + H2O [cytosol] + NADP+ [cytosol]
   Genes: CYP4F11

81. (No8) (HMR_0939No8)
   2.1786e-05 prot_Q9HCS2 [extracellular] + pmet_HMR_0939 [cytosol] -> 18-HETE [cytosol] + H2O [cytosol] + NADP+ [cytosol]
   Genes: CYP4F12

82. (arm) (arm_HMR_0940)
   arachidonate + H+ + NADPH + O2 -> pmet_HMR_0940  (cytosol)
   Genes: CYP2D6 or CYP3A5 or CYP19A1 or CYP1A1 or CYP3A7 or CYP2S1 or CYP4F11 or CYP4F12

83. (No1) (HMR_0940No1)
   2.1786e-05 prot_P10635 [extracellular] + pmet_HMR_0940 [cytosol] -> 19(S)-HETE [cytosol] + H2O [cytosol] + NADP+ [cytosol]
   Genes: CYP2D6

84. (No2) (HMR_0940No2)
   2.1786e-05 prot_P20815 [extracellular] + pmet_HMR_0940 [cytosol] -> 19(S)-HETE [cytosol] + H2O [cytosol] + NADP+ [cytosol]
   Genes: CYP3A5

85. (No3) (HMR_0940No3)
   5.3163e-06 prot_P11511 [extracellular] + pmet_HMR_0940 [cytosol] -> 19(S)-HETE [cytosol] + H2O [cytosol] + NADP+ [cytosol]
   Genes: CYP19A1

86. (No4) (HMR_0940No4)
   2.1786e-05 prot_P04798 [extracellular] + pmet_HMR_0940 [cytosol] -> 19(S)-HETE [cytosol] + H2O [cytosol] + NADP+ [cytosol]
   Genes: CYP1A1

87. (No5) (HMR_0940No5)
   2.1786e-05 prot_P24462 [extracellular] + pmet_HMR_0940 [cytosol] -> 19(S)-HETE [cytosol] + H2O [cytosol] + NADP+ [cytosol]
   Genes: CYP3A7

88. (No6) (HMR_0940No6)
   2.1786e-05 prot_Q96SQ9 [extracellular] + pmet_HMR_0940 [cytosol] -> 19(S)-HETE [cytosol] + H2O [cytosol] + NADP+ [cytosol]
   Genes: CYP2S1

89. (No7) (HMR_0940No7)
   0.0006065 prot_Q9HBI6 [extracellular] + pmet_HMR_0940 [cytosol] -> 19(S)-HETE [cytosol] + H2O [cytosol] + NADP+ [cytosol]
   Genes: CYP4F11

90. (No8) (HMR_0940No8)
   2.1786e-05 prot_Q9HCS2 [extracellular] + pmet_HMR_0940 [cytosol] -> 19(S)-HETE [cytosol] + H2O [cytosol] + NADP+ [cytosol]
   Genes: CYP4F12

91. (arm) (arm_HMR_0942)
   arachidonate + H+ + NADPH + O2 -> pmet_HMR_0942  (cytosol)
   Genes: CYP2D6 or CYP3A5 or CYP19A1 or CYP1A1 or CYP3A7 or CYP2S1 or CYP4F11 or CYP4F12

92. (No1) (HMR_0942No1)
   2.1786e-05 prot_P10635 [extracellular] + pmet_HMR_0942 [cytosol] -> 5,6-EET [cytosol] + H2O [cytosol] + NADP+ [cytosol]
   Genes: CYP2D6

93. (arm) (arm_HMR_0945)
   5,6-EET + H2O -> pmet_HMR_0945  (cytosol)
   Genes: EPHX2 or EPHX1

94. (No1) (HMR_0945No1)
   5.5556e-05 prot_P34913 [extracellular] + pmet_HMR_0945 [cytosol] -> 5,6-DHET [cytosol]
   Genes: EPHX2

95. (No2) (HMR_0945No2)
   0.00020745 prot_P07099 [extracellular] + pmet_HMR_0945 [cytosol] -> 5,6-DHET [cytosol]
   Genes: EPHX1

96. (No2) (HMR_0942No2)
   2.1786e-05 prot_P20815 [extracellular] + pmet_HMR_0942 [cytosol] -> 5,6-EET [cytosol] + H2O [cytosol] + NADP+ [cytosol]
   Genes: CYP3A5

97. (No3) (HMR_0942No3)
   5.3163e-06 prot_P11511 [extracellular] + pmet_HMR_0942 [cytosol] -> 5,6-EET [cytosol] + H2O [cytosol] + NADP+ [cytosol]
   Genes: CYP19A1

98. (No4) (HMR_0942No4)
   2.1786e-05 prot_P04798 [extracellular] + pmet_HMR_0942 [cytosol] -> 5,6-EET [cytosol] + H2O [cytosol] + NADP+ [cytosol]
   Genes: CYP1A1

99. (No5) (HMR_0942No5)
   2.1786e-05 prot_P24462 [extracellular] + pmet_HMR_0942 [cytosol] -> 5,6-EET [cytosol] + H2O [cytosol] + NADP+ [cytosol]
   Genes: CYP3A7

100. (No6) (HMR_0942No6)
   2.1786e-05 prot_Q96SQ9 [extracellular] + pmet_HMR_0942 [cytosol] -> 5,6-EET [cytosol] + H2O [cytosol] + NADP+ [cytosol]
   Genes: CYP2S1

101. (No7) (HMR_0942No7)
   0.0006065 prot_Q9HBI6 [extracellular] + pmet_HMR_0942 [cytosol] -> 5,6-EET [cytosol] + H2O [cytosol] + NADP+ [cytosol]
   Genes: CYP4F11

102. (No8) (HMR_0942No8)
   2.1786e-05 prot_Q9HCS2 [extracellular] + pmet_HMR_0942 [cytosol] -> 5,6-EET [cytosol] + H2O [cytosol] + NADP+ [cytosol]
   Genes: CYP4F12

103. (arm) (arm_HMR_0943)
   arachidonate + FADH2 + O2 -> pmet_HMR_0943  (cytosol)
   Genes: CYP2D6 or CYP3A5 or CYP19A1 or CYP1A1 or CYP3A7 or CYP2S1 or CYP4F11 or CYP4F12

104. (No1) (HMR_0943No1)
   2.2694e-06 prot_P10635 [extracellular] + pmet_HMR_0943 [cytosol] -> 5,6-EET [cytosol] + FAD [cytosol] + H2O [cytosol]
   Genes: CYP2D6

105. (No2) (HMR_0943No2)
   2.2694e-06 prot_P20815 [extracellular] + pmet_HMR_0943 [cytosol] -> 5,6-EET [cytosol] + FAD [cytosol] + H2O [cytosol]
   Genes: CYP3A5

106. (No3) (HMR_0943No3)
   5.3163e-06 prot_P11511 [extracellular] + pmet_HMR_0943 [cytosol] -> 5,6-EET [cytosol] + FAD [cytosol] + H2O [cytosol]
   Genes: CYP19A1

107. (No4) (HMR_0943No4)
   2.2694e-06 prot_P04798 [extracellular] + pmet_HMR_0943 [cytosol] -> 5,6-EET [cytosol] + FAD [cytosol] + H2O [cytosol]
   Genes: CYP1A1

108. (No5) (HMR_0943No5)
   2.2694e-06 prot_P24462 [extracellular] + pmet_HMR_0943 [cytosol] -> 5,6-EET [cytosol] + FAD [cytosol] + H2O [cytosol]
   Genes: CYP3A7

109. (No6) (HMR_0943No6)
   2.2694e-06 prot_Q96SQ9 [extracellular] + pmet_HMR_0943 [cytosol] -> 5,6-EET [cytosol] + FAD [cytosol] + H2O [cytosol]
   Genes: CYP2S1

110. (No7) (HMR_0943No7)
   0.0006065 prot_Q9HBI6 [extracellular] + pmet_HMR_0943 [cytosol] -> 5,6-EET [cytosol] + FAD [cytosol] + H2O [cytosol]
   Genes: CYP4F11

111. (No8) (HMR_0943No8)
   2.2694e-06 prot_Q9HCS2 [extracellular] + pmet_HMR_0943 [cytosol] -> 5,6-EET [cytosol] + FAD [cytosol] + H2O [cytosol]
   Genes: CYP4F12

112. (arm) (arm_HMR_0944)
   arachidonate + FADH2 + O2 -> pmet_HMR_0944  (endoplasmic reticulum)
   Genes: CYP2D6 or CYP3A5 or CYP19A1 or CYP1A1 or CYP3A7 or CYP2S1 or CYP4F11 or CYP4F12

113. (No1) (HMR_0944No1)
   2.2694e-06 prot_P10635 [extracellular] + pmet_HMR_0944 [endoplasmic reticulum] -> 5,6-EET [endoplasmic reticulum] + FAD [endoplasmic reticulum] + H2O [endoplasmic reticulum]
   Genes: CYP2D6

114. (No2) (HMR_0944No2)
   2.2694e-06 prot_P20815 [extracellular] + pmet_HMR_0944 [endoplasmic reticulum] -> 5,6-EET [endoplasmic reticulum] + FAD [endoplasmic reticulum] + H2O [endoplasmic reticulum]
   Genes: CYP3A5

115. (No3) (HMR_0944No3)
   5.3163e-06 prot_P11511 [extracellular] + pmet_HMR_0944 [endoplasmic reticulum] -> 5,6-EET [endoplasmic reticulum] + FAD [endoplasmic reticulum] + H2O [endoplasmic reticulum]
   Genes: CYP19A1

116. (No4) (HMR_0944No4)
   2.2694e-06 prot_P04798 [extracellular] + pmet_HMR_0944 [endoplasmic reticulum] -> 5,6-EET [endoplasmic reticulum] + FAD [endoplasmic reticulum] + H2O [endoplasmic reticulum]
   Genes: CYP1A1

117. (No5) (HMR_0944No5)
   2.2694e-06 prot_P24462 [extracellular] + pmet_HMR_0944 [endoplasmic reticulum] -> 5,6-EET [endoplasmic reticulum] + FAD [endoplasmic reticulum] + H2O [endoplasmic reticulum]
   Genes: CYP3A7

118. (No6) (HMR_0944No6)
   2.2694e-06 prot_Q96SQ9 [extracellular] + pmet_HMR_0944 [endoplasmic reticulum] -> 5,6-EET [endoplasmic reticulum] + FAD [endoplasmic reticulum] + H2O [endoplasmic reticulum]
   Genes: CYP2S1

119. (No7) (HMR_0944No7)
   0.0006065 prot_Q9HBI6 [extracellular] + pmet_HMR_0944 [endoplasmic reticulum] -> 5,6-EET [endoplasmic reticulum] + FAD [endoplasmic reticulum] + H2O [endoplasmic reticulum]
   Genes: CYP4F11

120. (No8) (HMR_0944No8)
   2.2694e-06 prot_Q9HCS2 [extracellular] + pmet_HMR_0944 [endoplasmic reticulum] -> 5,6-EET [endoplasmic reticulum] + FAD [endoplasmic reticulum] + H2O [endoplasmic reticulum]
   Genes: CYP4F12

121. (arm) (arm_HMR_0946)
   arachidonate + H+ + NADPH + O2 -> pmet_HMR_0946  (cytosol)
   Genes: CYP2D6 or CYP3A5 or CYP19A1 or CYP1A1 or CYP3A7 or CYP2S1 or CYP4F11 or CYP4F12

122. (No1) (HMR_0946No1)
   2.1786e-05 prot_P10635 [extracellular] + pmet_HMR_0946 [cytosol] -> 8,9-EET [cytosol] + H2O [cytosol] + NADP+ [cytosol]
   Genes: CYP2D6

123. (arm) (arm_HMR_0949)
   8,9-EET + H2O -> pmet_HMR_0949  (cytosol)
   Genes: EPHX2 or EPHX1

124. (No1) (HMR_0949No1)
   5.5556e-05 prot_P34913 [extracellular] + pmet_HMR_0949 [cytosol] -> 8,9-DHET [cytosol]
   Genes: EPHX2

125. (No2) (HMR_0949No2)
   0.00020745 prot_P07099 [extracellular] + pmet_HMR_0949 [cytosol] -> 8,9-DHET [cytosol]
   Genes: EPHX1

126. (No2) (HMR_0946No2)
   2.1786e-05 prot_P20815 [extracellular] + pmet_HMR_0946 [cytosol] -> 8,9-EET [cytosol] + H2O [cytosol] + NADP+ [cytosol]
   Genes: CYP3A5

127. (No3) (HMR_0946No3)
   5.3163e-06 prot_P11511 [extracellular] + pmet_HMR_0946 [cytosol] -> 8,9-EET [cytosol] + H2O [cytosol] + NADP+ [cytosol]
   Genes: CYP19A1

128. (No4) (HMR_0946No4)
   2.1786e-05 prot_P04798 [extracellular] + pmet_HMR_0946 [cytosol] -> 8,9-EET [cytosol] + H2O [cytosol] + NADP+ [cytosol]
   Genes: CYP1A1

129. (No5) (HMR_0946No5)
   2.1786e-05 prot_P24462 [extracellular] + pmet_HMR_0946 [cytosol] -> 8,9-EET [cytosol] + H2O [cytosol] + NADP+ [cytosol]
   Genes: CYP3A7

130. (No6) (HMR_0946No6)
   2.1786e-05 prot_Q96SQ9 [extracellular] + pmet_HMR_0946 [cytosol] -> 8,9-EET [cytosol] + H2O [cytosol] + NADP+ [cytosol]
   Genes: CYP2S1

131. (No7) (HMR_0946No7)
   0.0006065 prot_Q9HBI6 [extracellular] + pmet_HMR_0946 [cytosol] -> 8,9-EET [cytosol] + H2O [cytosol] + NADP+ [cytosol]
   Genes: CYP4F11

132. (No8) (HMR_0946No8)
   2.1786e-05 prot_Q9HCS2 [extracellular] + pmet_HMR_0946 [cytosol] -> 8,9-EET [cytosol] + H2O [cytosol] + NADP+ [cytosol]
   Genes: CYP4F12

133. (arm) (arm_HMR_0947)
   arachidonate + FADH2 + O2 -> pmet_HMR_0947  (cytosol)
   Genes: CYP2D6 or CYP3A5 or CYP19A1 or CYP1A1 or CYP3A7 or CYP2S1 or CYP4F11 or CYP4F12

134. (No1) (HMR_0947No1)
   2.2694e-06 prot_P10635 [extracellular] + pmet_HMR_0947 [cytosol] -> 8,9-EET [cytosol] + FAD [cytosol] + H2O [cytosol]
   Genes: CYP2D6

135. (No2) (HMR_0947No2)
   2.2694e-06 prot_P20815 [extracellular] + pmet_HMR_0947 [cytosol] -> 8,9-EET [cytosol] + FAD [cytosol] + H2O [cytosol]
   Genes: CYP3A5

136. (No3) (HMR_0947No3)
   5.3163e-06 prot_P11511 [extracellular] + pmet_HMR_0947 [cytosol] -> 8,9-EET [cytosol] + FAD [cytosol] + H2O [cytosol]
   Genes: CYP19A1

137. (No4) (HMR_0947No4)
   2.2694e-06 prot_P04798 [extracellular] + pmet_HMR_0947 [cytosol] -> 8,9-EET [cytosol] + FAD [cytosol] + H2O [cytosol]
   Genes: CYP1A1

138. (No5) (HMR_0947No5)
   2.2694e-06 prot_P24462 [extracellular] + pmet_HMR_0947 [cytosol] -> 8,9-EET [cytosol] + FAD [cytosol] + H2O [cytosol]
   Genes: CYP3A7

139. (No6) (HMR_0947No6)
   2.2694e-06 prot_Q96SQ9 [extracellular] + pmet_HMR_0947 [cytosol] -> 8,9-EET [cytosol] + FAD [cytosol] + H2O [cytosol]
   Genes: CYP2S1

140. (No7) (HMR_0947No7)
   0.0006065 prot_Q9HBI6 [extracellular] + pmet_HMR_0947 [cytosol] -> 8,9-EET [cytosol] + FAD [cytosol] + H2O [cytosol]
   Genes: CYP4F11

141. (No8) (HMR_0947No8)
   2.2694e-06 prot_Q9HCS2 [extracellular] + pmet_HMR_0947 [cytosol] -> 8,9-EET [cytosol] + FAD [cytosol] + H2O [cytosol]
   Genes: CYP4F12

142. (arm) (arm_HMR_0948)
   arachidonate + FADH2 + O2 -> pmet_HMR_0948  (endoplasmic reticulum)
   Genes: CYP2D6 or CYP3A5 or CYP19A1 or CYP1A1 or CYP3A7 or CYP2S1 or CYP4F11 or CYP4F12

143. (No1) (HMR_0948No1)
   2.2694e-06 prot_P10635 [extracellular] + pmet_HMR_0948 [endoplasmic reticulum] -> 8,9-EET [endoplasmic reticulum] + FAD [endoplasmic reticulum] + H2O [endoplasmic reticulum]
   Genes: CYP2D6

144. (No2) (HMR_0948No2)
   2.2694e-06 prot_P20815 [extracellular] + pmet_HMR_0948 [endoplasmic reticulum] -> 8,9-EET [endoplasmic reticulum] + FAD [endoplasmic reticulum] + H2O [endoplasmic reticulum]
   Genes: CYP3A5

145. (No3) (HMR_0948No3)
   5.3163e-06 prot_P11511 [extracellular] + pmet_HMR_0948 [endoplasmic reticulum] -> 8,9-EET [endoplasmic reticulum] + FAD [endoplasmic reticulum] + H2O [endoplasmic reticulum]
   Genes: CYP19A1

146. (No4) (HMR_0948No4)
   2.2694e-06 prot_P04798 [extracellular] + pmet_HMR_0948 [endoplasmic reticulum] -> 8,9-EET [endoplasmic reticulum] + FAD [endoplasmic reticulum] + H2O [endoplasmic reticulum]
   Genes: CYP1A1

147. (No5) (HMR_0948No5)
   2.2694e-06 prot_P24462 [extracellular] + pmet_HMR_0948 [endoplasmic reticulum] -> 8,9-EET [endoplasmic reticulum] + FAD [endoplasmic reticulum] + H2O [endoplasmic reticulum]
   Genes: CYP3A7

148. (No6) (HMR_0948No6)
   2.2694e-06 prot_Q96SQ9 [extracellular] + pmet_HMR_0948 [endoplasmic reticulum] -> 8,9-EET [endoplasmic reticulum] + FAD [endoplasmic reticulum] + H2O [endoplasmic reticulum]
   Genes: CYP2S1

149. (No7) (HMR_0948No7)
   0.0006065 prot_Q9HBI6 [extracellular] + pmet_HMR_0948 [endoplasmic reticulum] -> 8,9-EET [endoplasmic reticulum] + FAD [endoplasmic reticulum] + H2O [endoplasmic reticulum]
   Genes: CYP4F11

150. (No8) (HMR_0948No8)
   2.2694e-06 prot_Q9HCS2 [extracellular] + pmet_HMR_0948 [endoplasmic reticulum] -> 8,9-EET [endoplasmic reticulum] + FAD [endoplasmic reticulum] + H2O [endoplasmic reticulum]
   Genes: CYP4F12

151. (arm) (arm_HMR_0950)
   arachidonate + H+ + NADPH + O2 -> pmet_HMR_0950  (cytosol)
   Genes: CYP2D6 or CYP3A5 or CYP19A1 or CYP1A1 or CYP3A7 or CYP2S1 or CYP4F11 or CYP4F12

152. (No1) (HMR_0950No1)
   2.1786e-05 prot_P10635 [extracellular] + pmet_HMR_0950 [cytosol] -> 11,12-EET [cytosol] + H2O [cytosol] + NADP+ [cytosol]
   Genes: CYP2D6

153. (arm) (arm_HMR_0953)
   11,12-EET + H2O -> pmet_HMR_0953  (cytosol)
   Genes: EPHX2 or EPHX1

154. (No1) (HMR_0953No1)
   5.5556e-05 prot_P34913 [extracellular] + pmet_HMR_0953 [cytosol] -> 11,12-DHET [cytosol]
   Genes: EPHX2

155. (No2) (HMR_0953No2)
   0.00020745 prot_P07099 [extracellular] + pmet_HMR_0953 [cytosol] -> 11,12-DHET [cytosol]
   Genes: EPHX1

156. (arm) (arm_HMR_1065)
   11,12-EET + ATP + CoA + H+ + 2 H2O + NAD+ + O2 -> pmet_HMR_1065  (cytosol)
   Genes: ACAA1 or HSD17B10 or HADHA or ACOX3 or ACOT7 or ACOT8 or ACOT2 or ECHS1 or SLC27A1 or HSD17B4 or HADHB or HADH or SLC27A2 or SLC27A3 or AASDH or ACOX1 or ACSF2 or SLC27A4 or ACAA2 or ACSF3 or ACOT1 or AMACR

157. (No1) (HMR_1065No1)
   1.8769e-05 prot_P09110 [extracellular] + pmet_HMR_1065 [cytosol] -> 9,10-epoxy-(6Z,12Z)-octadecadienoic acid [cytosol] + acetyl-CoA [cytosol] + AMP [cytosol] + H2O2 [cytosol] + NADH [cytosol] + PPi [cytosol]
   Genes: ACAA1

158. (arm) (arm_HMR_1066)
   9,10-epoxy-(6Z,12Z)-octadecadienoic acid + ATP + CoA + 2 H2O + NAD+ + O2 -> pmet_HMR_1066  (cytosol)
   Genes: ACAA1 or HSD17B10 or HADHA or ACOX3 or ACOT7 or ACOT8 or ACOT2 or ECHS1 or SLC27A1 or HSD17B4 or HADHB or HADH or SLC27A2 or SLC27A3 or AASDH or ACOX1 or ACSF2 or SLC27A4 or ACAA2 or ACSF3 or ACOT1 or AMACR

159. (No1) (HMR_1066No1)
   1.8769e-05 prot_P09110 [extracellular] + pmet_HMR_1066 [cytosol] -> 7,8-epoxy-(4Z,10Z)-hexadecadienoic acid [cytosol] + acetyl-CoA [cytosol] + AMP [cytosol] + H+ [cytosol] + H2O2 [cytosol] + NADH [cytosol] + PPi [cytosol]
   Genes: ACAA1

160. (arm) (arm_HMR_1067)
   7,8-epoxy-(4Z,10Z)-hexadecadienoic acid + ATP + CoA + H+ + 2 H2O + NAD+ + O2 -> pmet_HMR_1067  (cytosol)
   Genes: ACAA1 or HSD17B10 or HADHA or ACOX3 or ACOT7 or ACOT8 or ACOT2 or ECHS1 or SLC27A1 or HSD17B4 or HADHB or HADH or SLC27A2 or SLC27A3 or AASDH or ACOX1 or ACSF2 or SLC27A4 or ACAA2 or ACSF3 or ACOT1 or AMACR

161. (No1) (HMR_1067No1)
   1.8769e-05 prot_P09110 [extracellular] + pmet_HMR_1067 [cytosol] -> 5,6-epoxy-(8Z)-tetradecenoic acid [cytosol] + acetyl-CoA [cytosol] + AMP [cytosol] + H2O2 [cytosol] + NADH [cytosol] + PPi [cytosol]
   Genes: ACAA1

162. (No2) (HMR_1067No2)
   1.5288e-07 prot_Q99714 [extracellular] + pmet_HMR_1067 [cytosol] -> 5,6-epoxy-(8Z)-tetradecenoic acid [cytosol] + acetyl-CoA [cytosol] + AMP [cytosol] + H2O2 [cytosol] + NADH [cytosol] + PPi [cytosol]
   Genes: HSD17B10

163. (No3) (HMR_1067No3)
   2.3837e-06 prot_P40939 [extracellular] + pmet_HMR_1067 [cytosol] -> 5,6-epoxy-(8Z)-tetradecenoic acid [cytosol] + acetyl-CoA [cytosol] + AMP [cytosol] + H2O2 [cytosol] + NADH [cytosol] + PPi [cytosol]
   Genes: HADHA

164. (No4) (HMR_1067No4)
   12.8601 prot_O15254 [extracellular] + pmet_HMR_1067 [cytosol] -> 5,6-epoxy-(8Z)-tetradecenoic acid [cytosol] + acetyl-CoA [cytosol] + AMP [cytosol] + H2O2 [cytosol] + NADH [cytosol] + PPi [cytosol]
   Genes: ACOX3

165. (No5) (HMR_1067No5)
   8.4175e-07 prot_O00154 [extracellular] + pmet_HMR_1067 [cytosol] -> 5,6-epoxy-(8Z)-tetradecenoic acid [cytosol] + acetyl-CoA [cytosol] + AMP [cytosol] + H2O2 [cytosol] + NADH [cytosol] + PPi [cytosol]
   Genes: ACOT7

166. (No6) (HMR_1067No6)
   1.5964e-07 prot_O14734 [extracellular] + pmet_HMR_1067 [cytosol] -> 5,6-epoxy-(8Z)-tetradecenoic acid [cytosol] + acetyl-CoA [cytosol] + AMP [cytosol] + H2O2 [cytosol] + NADH [cytosol] + PPi [cytosol]
   Genes: ACOT8

167. (No7) (HMR_1067No7)
   8.4175e-07 prot_P49753 [extracellular] + pmet_HMR_1067 [cytosol] -> 5,6-epoxy-(8Z)-tetradecenoic acid [cytosol] + acetyl-CoA [cytosol] + AMP [cytosol] + H2O2 [cytosol] + NADH [cytosol] + PPi [cytosol]
   Genes: ACOT2

168. (No8) (HMR_1067No8)
   4.9017e-08 prot_P30084 [extracellular] + pmet_HMR_1067 [cytosol] -> 5,6-epoxy-(8Z)-tetradecenoic acid [cytosol] + acetyl-CoA [cytosol] + AMP [cytosol] + H2O2 [cytosol] + NADH [cytosol] + PPi [cytosol]
   Genes: ECHS1

169. (No9) (HMR_1067No9)
   4.6296e-05 prot_Q6PCB7 [extracellular] + pmet_HMR_1067 [cytosol] -> 5,6-epoxy-(8Z)-tetradecenoic acid [cytosol] + acetyl-CoA [cytosol] + AMP [cytosol] + H2O2 [cytosol] + NADH [cytosol] + PPi [cytosol]
   Genes: SLC27A1

170. (No10) (HMR_1067No10)
   1.4172e-06 prot_P51659 [extracellular] + pmet_HMR_1067 [cytosol] -> 5,6-epoxy-(8Z)-tetradecenoic acid [cytosol] + acetyl-CoA [cytosol] + AMP [cytosol] + H2O2 [cytosol] + NADH [cytosol] + PPi [cytosol]
   Genes: HSD17B4

171. (No11) (HMR_1067No11)
   1.8769e-05 prot_P55084 [extracellular] + pmet_HMR_1067 [cytosol] -> 5,6-epoxy-(8Z)-tetradecenoic acid [cytosol] + acetyl-CoA [cytosol] + AMP [cytosol] + H2O2 [cytosol] + NADH [cytosol] + PPi [cytosol]
   Genes: HADHB

172. (No12) (HMR_1067No12)
   1.5288e-07 prot_Q16836 [extracellular] + pmet_HMR_1067 [cytosol] -> 5,6-epoxy-(8Z)-tetradecenoic acid [cytosol] + acetyl-CoA [cytosol] + AMP [cytosol] + H2O2 [cytosol] + NADH [cytosol] + PPi [cytosol]
   Genes: HADH

173. (No13) (HMR_1067No13)
   0.0095785 prot_O14975 [extracellular] + pmet_HMR_1067 [cytosol] -> 5,6-epoxy-(8Z)-tetradecenoic acid [cytosol] + acetyl-CoA [cytosol] + AMP [cytosol] + H2O2 [cytosol] + NADH [cytosol] + PPi [cytosol]
   Genes: SLC27A2

174. (No14) (HMR_1067No14)
   4.6296e-05 prot_Q5K4L6 [extracellular] + pmet_HMR_1067 [cytosol] -> 5,6-epoxy-(8Z)-tetradecenoic acid [cytosol] + acetyl-CoA [cytosol] + AMP [cytosol] + H2O2 [cytosol] + NADH [cytosol] + PPi [cytosol]
   Genes: SLC27A3

175. (No15) (HMR_1067No15)
   4.6296e-05 prot_Q4L235 [extracellular] + pmet_HMR_1067 [cytosol] -> 5,6-epoxy-(8Z)-tetradecenoic acid [cytosol] + acetyl-CoA [cytosol] + AMP [cytosol] + H2O2 [cytosol] + NADH [cytosol] + PPi [cytosol]
   Genes: AASDH

176. (No16) (HMR_1067No16)
   12.8601 prot_Q15067 [extracellular] + pmet_HMR_1067 [cytosol] -> 5,6-epoxy-(8Z)-tetradecenoic acid [cytosol] + acetyl-CoA [cytosol] + AMP [cytosol] + H2O2 [cytosol] + NADH [cytosol] + PPi [cytosol]
   Genes: ACOX1